Target: DGLUCY
Organism: Homo sapiens
Evidence: text mining, prediction, high-throughput screens or automatic expansion of pathway diagrams; not curated as such by hand
Identifier: Q7Z3D6
Protein name: D-glutamate cyclase, mitochondrial

Text-mined or predicted regulation:
- FOS (Protein c-Fos) regulates transcription of DGLUCY [PAZAR, DoRothEA confidence D; PMID 20139302]
- Transcription factors without a cited paper, each regulates transcription of DGLUCY: CEBPA, CTCF, E2F1, E2F4, ESR1, ETS1, FOXA1, GATA2, GATA3, HNF4A, MITF, RUNX1, SPI1, STAT1, TFAP2C [PAZAR, DoRothEA confidence D]